Gut microbiome atlas model msp_1711: Drug metabolism - other enzymes
Organism: unclassified Roseburia (metagenomic species pangenome msp_1711)
5 reactions.
The model file names no subsystems; reactions are grouped by the subsystem or pathway that their identifiers have in BiGG, VMH, KEGG or MetaCyc, so a group may be only a fragment of its pathway.

1. 5-fluorouridine monophosphate:diphosphate (rxn11759), EC 2.4.2.10
   PRPP + 5-FU -> PPi + 5-Fluorouridine monophosphate  (cytosol)

2. ATP:5-fluorouridine 5'-phosphotransferase (rxn11760), EC 2.7.1.48
   ATP + 5-Fluorouridine <-> ADP + 5-Fluorouridine monophosphate  (cytosol)

3. 6-thioinosine 5'-monophosphate:NAD+ oxidoreductase (rxn11768), EC 1.1.1.205
   H2O + NAD + 6-Thioinosine 5'-monophosphate <-> NADH + H+ + 6-Thioxanthine 5'-monophosphate  (cytosol)

4. 6-thioxanthine 5'-monophosphate:L-glutamine amido-ligase (rxn11772), EC 6.3.5.2
   PPi + AMP + L-Glutamate + H+ + 6-Thioguanosine monophosphate -> H2O + ATP + L-Glutamine + 6-Thioxanthine 5'-monophosphate  (cytosol)

5. SN38 glucuronide glucuronosohydrolase (rxn11788), EC 3.2.1.31
   H2O + SN-38G -> Glucuronate + SN-38  (cytosol)